Glycerophospholipid metabolism in Bacillus azotoformans LMG 9581
Subsystem of EMBL GEMs Bacillus azotoformans LMG 9581, a genome-scale metabolic model of Bacillus azotoformans LMG 9581. It holds 70 reactions and 13 genes.
The model file names no subsystems; reactions are grouped by the subsystem or pathway that their identifiers have in BiGG, VMH, KEGG or MetaCyc, so a group may be only a fragment of its pathway.

- 2-Acyl-sn-glycero-3-phosphoethanolamine (n-C14:1) + ATP + Tetradecenoate (n-C14:1) → AMP + Phosphatidylethanolamine (ditetradec-7-enoyl, n-C14:1) + Diphosphate in the cytosol. 2-acyl-glycerophospho-ethanolamine acyltransferase (n-C14:1), encoded by P9E47_RS03120.
- 2-Acyl-sn-glycero-3-phosphoglycerol (n-C14:1) + ATP + Tetradecenoate (n-C14:1) → AMP + Phosphatidylglycerol (ditetradec-7-enoyl, n-C14:1) + Diphosphate in the cytosol. 2-acyl-glycerophospho-glycerol acyltransferase (n-C14:1), encoded by P9E47_RS03120.
- Acetol + H+ + Nicotinamide adenine dinucleotide - reduced → (R)-Propane-1,2-diol + Nicotinamide adenine dinucleotide in the cytosol. Aldose reductase (acetol), encoded by P9E47_RS19545.
- 1,2-Diacyl-sn-glycerol (dihexadecanoyl, n-C16:0) + ATP → ADP + H+ + 1,2-dihexadecanoyl-sn-glycerol 3-phosphate in the cytosol. Diacylglycerol kinase (n-C16:0) (EC 2.7.1.107), encoded by P9E47_RS06575.
- CTP + H+ + 1,2-dihexadecanoyl-sn-glycerol 3-phosphate → CDP-1,2-dihexadecanoylglycerol + Diphosphate in the cytosol. CDP-diacylglycerol synthetase (n-C16:0) (EC 2.7.7.41), encoded by WP_003329745.1.
- CDP-1,2-dihexadecanoylglycerol + L-Serine → CMP + H+ + Phosphatidylserine (dihexadecanoyl, n-C16:0) in the cytosol. Phosphatidylserine syntase (n-C16:0) (EC 2.7.8.8), encoded by pssA or pssA.
- H+ + Phosphatidylserine (dihexadecanoyl, n-C16:0) → CO2 + Phosphatidylethanolamine (dihexadecanoyl, n-C16:0) in the cytosol. Phosphatidylserine decarboxylase (n-C16:0) (EC 4.1.1.65), no gene assigned.
- 1,2-Diacyl-sn-glycerol (dioctadecanoyl, n-C18:0) + ATP → ADP + H+ + 1,2-dioctadecanoyl-sn-glycerol 3-phosphate in the cytosol. Diacylglycerol kinase (n-C18:0), encoded by P9E47_RS06575.
- CTP + H+ + 1,2-dioctadecanoyl-sn-glycerol 3-phosphate → CDP-1,2-dioctadecanoylglycerol + Diphosphate in the cytosol. CDP-diacylglycerol synthetase (n-C18:0) (EC 2.7.7.41), encoded by WP_003329745.1.
- CDP-1,2-dioctadecanoylglycerol + L-Serine → CMP + H+ + Phosphatidylserine (dioctadecanoyl, n-C18:0) in the cytosol. Phosphatidylserine syntase (n-C18:0) (EC 2.7.8.8), encoded by pssA or pssA.
- H+ + Phosphatidylserine (dioctadecanoyl, n-C18:0) → CO2 + Phosphatidylethanolamine (dioctadecanoyl, n-C18:0) in the cytosol. Phosphatidylserine decarboxylase (n-C18:0) (EC 4.1.1.65), no gene assigned.
- 2-Acyl-sn-glycero-3-phosphoethanolamine (n-C12:0) + H2O → Dodecanoate (n-C12:0) + Sn-Glycero-3-phosphoethanolamine + H+ in the cytosol. Lysophospholipase L2 (2-acylglycerophosphoethanolamine, n-C12:0), no gene assigned.
- 2-Acyl-sn-glycero-3-phosphoglycerol (n-C12:0) + ATP + Dodecanoate (n-C12:0) → AMP + Phosphatidylglycerol (didodecanoyl, n-C12:0) + Diphosphate in the cytosol. 2-acyl-glycerophospho-glycerol acyltransferase (n-C12:0), encoded by P9E47_RS03120.
- Sn-Glycero-3-phosphoethanolamine + H2O → Ethanolamine + Glycerol 3-phosphate + H+ in the cytosol. Glycerophosphodiester phosphodiesterase (Glycerophosphoethanolamine) (EC 3.1.4.46), encoded by P9E47_RS18495 or P9E47_RS22090.
- Dodecanoyl-ACP (n-C12:0ACP) + Glycerol 3-phosphate → 1-dodecanoyl-sn-glycerol 3-phosphate + Acyl carrier protein in the cytosol. Glycerol-3-phosphate acyltransferase (C12:0) (EC 2.3.1.15), encoded by plsX.
- 1-dodecanoyl-sn-glycerol 3-phosphate + Dodecanoyl-ACP (n-C12:0ACP) → Acyl carrier protein + 1,2-didodecanoyl-sn-glycerol 3-phosphate in the cytosol. 1-tetradecanoyl-sn-glycerol 3-phosphate O-acyltransferase (n-C12:0) (EC 2.3.1.51), no gene assigned.
- CTP + H+ + 1,2-didodecanoyl-sn-glycerol 3-phosphate → CDP-1,2-didodecanoylglycerol + Diphosphate in the cytosol. CDP-diacylglycerol synthetase (n-C12:0) (EC 2.7.7.41), encoded by WP_003329745.1.
- CDP-1,2-didodecanoylglycerol + L-Serine → CMP + H+ + Phosphatidylserine (didodecanoyl, n-C12:0) in the cytosol. Phosphatidylserine syntase (n-C12:0) (EC 2.7.8.8), encoded by pssA or pssA.
- H+ + Phosphatidylserine (didodecanoyl, n-C12:0) → CO2 + Phosphatidylethanolamine (didodecanoyl, n-C12:0) in the cytosol. Phosphatidylserine decarboxylase (n-C12:0) (EC 4.1.1.65), no gene assigned.
- Glycerol 3-phosphate + Myristoyl-ACP (n-C14:0ACP) → 1-tetradecanoyl-sn-glycerol 3-phosphate + Acyl carrier protein in the cytosol. Glycerol-3-phosphate acyltransferase (C14:0) (EC 2.3.1.15), encoded by plsX.
- 1-tetradecanoyl-sn-glycerol 3-phosphate + Myristoyl-ACP (n-C14:0ACP) → Acyl carrier protein + 1,2-ditetradecanoyl-sn-glycerol 3-phosphate in the cytosol. 1-tetradecanoyl-sn-glycerol 3-phosphate O-acyltransferase (n-C14:0) (EC 2.3.1.51), no gene assigned.
- CTP + H+ + 1,2-ditetradecanoyl-sn-glycerol 3-phosphate → CDP-1,2-ditetradecanoylglycerol + Diphosphate in the cytosol. CDP-diacylglycerol synthetase (n-C14:0) (EC 2.7.7.41), encoded by WP_003329745.1.
- CDP-1,2-ditetradecanoylglycerol + L-Serine → CMP + H+ + Phosphatidylserine (ditetradecanoyl, n-C14:0) in the cytosol. Phosphatidylserine syntase (n-C14:0), encoded by pssA or pssA.
- H+ + Phosphatidylserine (ditetradecanoyl, n-C14:0) → CO2 + Phosphatidylethanolamine (ditetradecanoyl, n-C14:0) in the cytosol. Phosphatidylserine decarboxylase (n-C14:0), no gene assigned.
- Glycerol 3-phosphate + Palmitoyl-ACP (n-C16:0ACP) → 1-hexadecanoyl-sn-glycerol 3-phosphate + Acyl carrier protein in the cytosol. Glycerol-3-phosphate acyltransferase (C16:0) (EC 2.3.1.15), encoded by WP_003329595.1 or plsX.
- 1-hexadecanoyl-sn-glycerol 3-phosphate + Palmitoyl-ACP (n-C16:0ACP) → Acyl carrier protein + 1,2-dihexadecanoyl-sn-glycerol 3-phosphate in the cytosol. 1-hexadecanoyl-sn-glycerol 3-phosphate O-acyltransferase (n-C16:0) (EC 2.3.1.51), encoded by WP_003331174.1.
- Glycerol 3-phosphate + Cis-hexadec-9-enoyl-[acyl-carrier protein] (n-C16:1) → 1-hexadec-9-enoyl-sn-glycerol 3-phosphate + Acyl carrier protein in the cytosol. Glycerol-3-phosphate acyltransferase (C16:1) (EC 2.3.1.15), encoded by WP_003329595.1 or plsX.
- 1-hexadec-9-enoyl-sn-glycerol 3-phosphate + Cis-hexadec-9-enoyl-[acyl-carrier protein] (n-C16:1) → Acyl carrier protein + 1,2-dihexadec-9-enoyl-sn-glycerol 3-phosphate in the cytosol. 1-hexadec-7-enoyl-sn-glycerol 3-phosphate O-acyltransferase (n-C16:1) (EC 2.3.1.51), encoded by WP_003331174.1.
- CTP + H+ + 1,2-dihexadec-9-enoyl-sn-glycerol 3-phosphate → CDP-1,2-dihexadec-9-enoylglycerol + Diphosphate in the cytosol. CDP-diacylglycerol synthetase (n-C16:1) (EC 2.7.7.41), encoded by WP_003329745.1.
- CDP-1,2-dihexadec-9-enoylglycerol + Glycerol 3-phosphate → CMP + H+ + Phosphatidylglycerophosphate (dihexadec-9-enoyl, n-C16:1) in the cytosol. Phosphatidylglycerol synthase (n-C16:1) (EC 2.7.8.5), no gene assigned.
- Glycerol 3-phosphate + Octadecanoyl-ACP (n-C18:0ACP) → 1-octadecanoyl-sn-glycerol 3-phosphate + Acyl carrier protein in the cytosol. Glycerol-3-phosphate acyltransferase (C18:0) (EC 2.3.1.15), encoded by WP_003329595.1 or plsX.
- 1-octadecanoyl-sn-glycerol 3-phosphate + Octadecanoyl-ACP (n-C18:0ACP) → Acyl carrier protein + 1,2-dioctadecanoyl-sn-glycerol 3-phosphate in the cytosol. 1-octadecanoyl-sn-glycerol 3-phosphate O-acyltransferase (n-C18:0) (EC 2.3.1.51), encoded by WP_003331174.1.
- Glycerol 3-phosphate + Cis-octadec-11-enoyl-[acyl-carrier protein] (n-C18:1) → 1-octadec-11-enoyl-sn-glycerol 3-phosphate + Acyl carrier protein in the cytosol. Glycerol-3-phosphate acyltransferase (C18:1) (EC 2.3.1.15), encoded by WP_003329595.1 or plsX.
- 1-octadec-11-enoyl-sn-glycerol 3-phosphate + Cis-octadec-11-enoyl-[acyl-carrier protein] (n-C18:1) → Acyl carrier protein + 1,2-dioctadec-11-enoyl-sn-glycerol 3-phosphate in the cytosol. 1-octadec-7-enoyl-sn-glycerol 3-phosphate O-acyltransferase (n-C18:1) (EC 2.3.1.51), encoded by WP_003331174.1.
- CTP + H+ + 1,2-dioctadec-11-enoyl-sn-glycerol 3-phosphate → CDP-1,2-dioctadec-11-enoylglycerol + Diphosphate in the cytosol. CDP-diacylglycerol synthetase (n-C18:1) (EC 2.7.7.41), encoded by WP_003329745.1.
- CDP-1,2-dioctadec-11-enoylglycerol + L-Serine → CMP + H+ + Phosphatidylserine (dioctadec-11-enoyl, n-C18:1) in the cytosol. Phosphatidylserine syntase (n-C18:1) (EC 2.7.8.8), encoded by pssA or pssA.
- H+ + Phosphatidylserine (dioctadec-11-enoyl, n-C18:1) → CO2 + Phosphatidylethanolamine (dioctadec-11-enoyl, n-C18:1) in the cytosol. Phosphatidylserine decarboxylase (n-C18:1) (EC 4.1.1.65), no gene assigned.
- Glycerol 3-phosphate + Nicotinamide adenine dinucleotide ⇌ Dihydroxyacetone phosphate + H+ + Nicotinamide adenine dinucleotide - reduced in the cytosol. Glycerol-3-phosphate dehydrogenase (NAD) (EC 1.1.1.94), encoded by WP_003331165.1.
- Glycerol 3-phosphate + Menaquinone 7 → Dihydroxyacetone phosphate + Menaquinol 7 in the cytosol. Glycerol 3 phosphate dehydrogenase  menaquinone 7, encoded by WP_003331609.1.
- 2-Acyl-sn-glycero-3-phosphoethanolamine (n-C14:0) + H2O → Sn-Glycero-3-phosphoethanolamine + H+ + Tetradecanoate (n-C14:0) in the cytosol. Lysophospholipase L2 (2-acylglycerophosphoethanolamine, n-C14:0), no gene assigned.
- 2-Acyl-sn-glycero-3-phosphoglycerol (n-C14:0) + ATP + Tetradecanoate (n-C14:0) → AMP + Phosphatidylglycerol (ditetradecanoyl, n-C14:0) + Diphosphate in the cytosol. 2-acyl-glycerophospho-glycerol acyltransferase (n-C14:0), encoded by P9E47_RS03120.
- 2-Acyl-sn-glycero-3-phosphoethanolamine (n-C16:0) + H2O → Sn-Glycero-3-phosphoethanolamine + H+ + Hexadecanoate (n-C16:0) in the cytosol. Lysophospholipase L2 (2-acylglycerophosphoethanolamine, n-C16:0) (EC 3.1.1.5), encoded by WP_003333221.1.
- 2-Acyl-sn-glycero-3-phosphoethanolamine (n-C16:0) + ATP + Hexadecanoate (n-C16:0) → AMP + Phosphatidylethanolamine (dihexadecanoyl, n-C16:0) + Diphosphate in the cytosol. 2-acyl-glycerophospho-ethanolamine acyltransferase (n-C16:0) (EC 2.3.1.40), encoded by P9E47_RS03120.
- 2-Acyl-sn-glycero-3-phosphoglycerol (n-C16:0) + ATP + Hexadecanoate (n-C16:0) → AMP + Phosphatidylglycerol (dihexadecanoyl, n-C16:0) + Diphosphate in the cytosol. 2-acyl-glycerophospho-glycerol acyltransferase (n-C16:0), encoded by P9E47_RS03120.
- 2-Acyl-sn-glycero-3-phosphoethanolamine (n-C18:0) + H2O → Sn-Glycero-3-phosphoethanolamine + H+ + Octadecanoate (n-C18:0) in the cytosol. Lysophospholipase L2 (2-acylglycerophosphoethanolamine, n-C18:0) (EC 3.1.1.5), encoded by WP_003333221.1.
- 2-Acyl-sn-glycero-3-phosphoethanolamine (n-C18:0) + ATP + Octadecanoate (n-C18:0) → AMP + Phosphatidylethanolamine (dioctadecanoyl, n-C18:0) + Diphosphate in the cytosol. 2-acyl-glycerophospho-ethanolamine acyltransferase (n-C18:0) (EC 2.3.1.40), encoded by P9E47_RS03120.
- 2-Acyl-sn-glycero-3-phosphoglycerol (n-C18:0) + ATP + Octadecanoate (n-C18:0) → AMP + Phosphatidylglycerol (dioctadecanoyl, n-C18:0) + Diphosphate in the cytosol. 2-acyl-glycerophospho-glycerol acyltransferase (n-C18:0), encoded by P9E47_RS03120.
- 2-Acyl-sn-glycero-3-phosphoethanolamine (n-C18:1) + H2O → Sn-Glycero-3-phosphoethanolamine + H+ + Octadecenoate (n-C18:1) in the cytosol. Lysophospholipase L2 (2-acylglycerophosphoethanolamine, n-C18:1), no gene assigned.
- 2-Acyl-sn-glycero-3-phosphoglycerol (n-C18:1) + ATP + Octadecenoate (n-C18:1) → AMP + Phosphatidylglycerol (dioctadec-11-enoyl, n-C18:1) + Diphosphate in the cytosol. 2-acyl-glycerophospho-glycerol acyltransferase (n-C18:1), encoded by P9E47_RS03120.
- 2-Acyl-sn-glycero-3-phosphoglycerol (n-C16:1) + H2O → Glycerophosphoglycerol + H+ + Hexadecenoate (n-C16:1) in the cytosol. Lysophospholipase L2 (2-acylglycerophosphoglycerol, n-C16:1), no gene assigned.
- Glycerophosphoglycerol + H2O → Glycerol + Glycerol 3-phosphate + H+ in the cytosol. Glycerophosphodiester phosphodiesterase (Glycerophosphoglycerol) (EC 3.1.4.46), encoded by P9E47_RS18495 or P9E47_RS22090.
- 2-Acyl-sn-glycero-3-phosphoethanolamine (n-C16:1) + ATP + Hexadecenoate (n-C16:1) → AMP + Phosphatidylethanolamine (dihexadec-9enoyl, n-C16:1) + Diphosphate in the cytosol. 2-acyl-glycerophospho-ethanolamine acyltransferase (n-C16:1), encoded by P9E47_RS03120.
- 2-Acyl-sn-glycero-3-phosphoglycerol (n-C16:1) + ATP + Hexadecenoate (n-C16:1) → AMP + Phosphatidylglycerol (dihexadec-9-enoyl, n-C16:1) + Diphosphate in the cytosol. 2-acyl-glycerophospho-glycerol acyltransferase (n-C16:1), encoded by P9E47_RS03120.
- H2O + 1,2-dihexadecanoyl-sn-glycerol 3-phosphate → 1,2-Diacyl-sn-glycerol (dihexadecanoyl, n-C16:0) + Phosphate in the periplasm. Phosphatidate phosphatase (periplasmic, n-C16:0) (EC 3.1.3.4), no gene assigned.
- H2O + 1,2-dioctadecanoyl-sn-glycerol 3-phosphate → 1,2-Diacyl-sn-glycerol (dioctadecanoyl, n-C18:0) + Phosphate in the periplasm. Phosphatidate phosphatase (periplasmic, n-C18:0), no gene assigned.
- H2O + Phosphatidylglycerophosphate (dihexadec-9-enoyl, n-C16:1) → Phosphatidylglycerol (dihexadec-9-enoyl, n-C16:1) + Phosphate in the periplasm. Phosphatidylglycerol phosphate phosphatase (periplasm, n-C16:1) (EC 3.1.3.27), no gene assigned.
- H2O + Phosphatidylglycerol (dihexadec-9-enoyl, n-C16:1) → 2-Acyl-sn-glycero-3-phosphoglycerol (n-C16:1) + H+ + Hexadecenoate (n-C16:1) in the periplasm. Phospholipase A1 (phosphatidylglycerol, n-C16:1) (periplasm), no gene assigned.
- H2O + Phosphatidylethanolamine (didodecanoyl, n-C12:0) → 2-Acyl-sn-glycero-3-phosphoethanolamine (n-C12:0) + Dodecanoate (n-C12:0) + H+ in the periplasm. Phospholipase A1 (phosphatidylethanolamine, n-C12:0) (periplasm), no gene assigned.
- H2O + Phosphatidylethanolamine (ditetradecanoyl, n-C14:0) → 2-Acyl-sn-glycero-3-phosphoethanolamine (n-C14:0) + H+ + Tetradecanoate (n-C14:0) in the periplasm. Phospholipase A1 (phosphatidylethanolamine, n-C14:0) (periplasm), no gene assigned.
- H2O + Phosphatidylethanolamine (ditetradec-7-enoyl, n-C14:1) → 2-Acyl-sn-glycero-3-phosphoethanolamine (n-C14:1) + H+ + Tetradecenoate (n-C14:1) in the periplasm. Phospholipase A1 (phosphatidylethanolamine, n-C14:1) (periplasm), no gene assigned.
- H2O + Phosphatidylethanolamine (dihexadecanoyl, n-C16:0) → 2-Acyl-sn-glycero-3-phosphoethanolamine (n-C16:0) + H+ + Hexadecanoate (n-C16:0) in the periplasm. Phospholipase A1 (phosphatidylethanolamine, n-C16:0) (periplasm) (EC 3.1.1.32), no gene assigned.
- H2O + Phosphatidylethanolamine (dihexadec-9enoyl, n-C16:1) → 2-Acyl-sn-glycero-3-phosphoethanolamine (n-C16:1) + H+ + Hexadecenoate (n-C16:1) in the periplasm. Phospholipase A1 (phosphatidylethanolamine, n-C16:1) (periplasm), no gene assigned.
- H2O + Phosphatidylethanolamine (dioctadecanoyl, n-C18:0) → 2-Acyl-sn-glycero-3-phosphoethanolamine (n-C18:0) + H+ + Octadecanoate (n-C18:0) in the periplasm. Phospholipase A1 (phosphatidylethanolamine, n-C18:0) (periplasm) (EC 3.1.1.32), no gene assigned.
- H2O + Phosphatidylethanolamine (dioctadec-11-enoyl, n-C18:1) → 2-Acyl-sn-glycero-3-phosphoethanolamine (n-C18:1) + H+ + Octadecenoate (n-C18:1) in the periplasm. Phospholipase A1 (phosphatidylethanolamine, n-C18:1) (periplasm), no gene assigned.
- H2O + Phosphatidylglycerol (didodecanoyl, n-C12:0) → 2-Acyl-sn-glycero-3-phosphoglycerol (n-C12:0) + Dodecanoate (n-C12:0) + H+ in the periplasm. Phospholipase A1 (phosphatidylglycerol, n-C12:0) (periplasm), no gene assigned.
- H2O + Phosphatidylglycerol (ditetradecanoyl, n-C14:0) → 2-Acyl-sn-glycero-3-phosphoglycerol (n-C14:0) + H+ + Tetradecanoate (n-C14:0) in the periplasm. Phospholipase A1 (phosphatidylglycerol, n-C14:0) (periplasm), no gene assigned.
- H2O + Phosphatidylglycerol (ditetradec-7-enoyl, n-C14:1) → 2-Acyl-sn-glycero-3-phosphoglycerol (n-C14:1) + H+ + Tetradecenoate (n-C14:1) in the periplasm. Phospholipase A1 (phosphatidylglycerol, n-C14:1) (periplasm), no gene assigned.
- H2O + Phosphatidylglycerol (dihexadecanoyl, n-C16:0) → 2-Acyl-sn-glycero-3-phosphoglycerol (n-C16:0) + H+ + Hexadecanoate (n-C16:0) in the periplasm. Phospholipase A1 (phosphatidylglycerol, n-C16:0) (periplasm), no gene assigned.
- H2O + Phosphatidylglycerol (dioctadecanoyl, n-C18:0) → 2-Acyl-sn-glycero-3-phosphoglycerol (n-C18:0) + H+ + Octadecanoate (n-C18:0) in the periplasm. Phospholipase A1 (phosphatidylglycerol, n-C18:0) (periplasm), no gene assigned.
- H2O + Phosphatidylglycerol (dioctadec-11-enoyl, n-C18:1) → 2-Acyl-sn-glycero-3-phosphoglycerol (n-C18:1) + H+ + Octadecenoate (n-C18:1) in the periplasm. Phospholipase A1 (phosphatidylglycerol, n-C18:1) (periplasm), no gene assigned.

Genes: P9E47_RS03120, WP_003331174.1, P9E47_RS19545, P9E47_RS06575, WP_003329745.1, plsX, WP_003329595.1, WP_003331165.1, WP_003331609.1, P9E47_RS18495, P9E47_RS22090, WP_003333221.1, pssA